Folate biosynthesis - Moraxella nasibovis
KEGG pathway mnj00790
Organism: Moraxella nasibovis (Prokaryotes > Bacteria > other Gammaproteobacteria > Moraxella)
Projected from a reference pathway through KEGG orthologs, so not all of it need apply to this organism.
Class: Metabolism > Metabolism of cofactors and vitamins

[PreQ1 biosynthesis, GTP => 7-Aminomethyl-7-deazaguanine (module M00988, complete in this genome)]
1. GTP => Formamidopyrimidine nucleoside triphosphate. GTP + H2O <=> Formamidopyrimidine nucleoside triphosphate (R00428, EC 3.5.4.16). Catalysed by GTP cyclohydrolase IA: folE (LU290_04075).
2. Formamidopyrimidine nucleoside triphosphate => 2,5-Diaminopyrimidine nucleoside triphosphate. Formamidopyrimidine nucleoside triphosphate + H2O <=> 2,5-Diaminopyrimidine nucleoside triphosphate + Formate (R05046, EC 3.5.4.16). Catalysed by GTP cyclohydrolase IA: folE.
3. 2,5-Diaminopyrimidine nucleoside triphosphate <=> 2,5-Diamino-6-(5'-triphosphoryl-3',4'-trihydroxy-2'-oxopentyl)-amino-4-oxopyrimidine (R05048, EC 3.5.4.16). Catalysed by GTP cyclohydrolase IA: folE.
4. 2,5-Diamino-6-(5'-triphosphoryl-3',4'-trihydroxy-2'-oxopentyl)-amino-4-oxopyrimidine => 7,8-Dihydroneopterin 3'-triphosphate. 7,8-Dihydroneopterin 3'-triphosphate + H2O <=> 2,5-Diamino-6-(5'-triphosphoryl-3',4'-trihydroxy-2'-oxopentyl)-amino-4-oxopyrimidine (R04639, EC 3.5.4.16). Catalysed by GTP cyclohydrolase IA: folE.
5. 7,8-Dihydroneopterin 3'-triphosphate => 6-Carboxy-5,6,7,8-tetrahydropterin. 7,8-Dihydroneopterin 3'-triphosphate + H2O <=> 6-Carboxy-5,6,7,8-tetrahydropterin + Acetaldehyde + Triphosphate (R09959, EC 4.1.2.50). Catalysed by 6-pyruvoyltetrahydropterin/6-carboxytetrahydropterin synthase: LU290_05180.
6. 6-Carboxy-5,6,7,8-tetrahydropterin => 7-Carboxy-7-carbaguanine. 6-Carboxy-5,6,7,8-tetrahydropterin <=> 7-Carboxy-7-carbaguanine + Ammonia (R10002, EC 4.3.99.3). Catalysed by 7-carboxy-7-deazaguanine synthase: queE (LU290_07570).
7. 7-Carboxy-7-carbaguanine => 7-Cyano-7-carbaguanine. 2 ATP + Ammonia + 7-Carboxy-7-carbaguanine <=> 2 AMP + 2 Diphosphate + 7-Cyano-7-carbaguanine (R09978, EC 6.3.4.20). Catalysed by 7-cyano-7-deazaguanine synthase: queC (LU290_06355).
8. 7-Cyano-7-carbaguanine => 7-Aminomethyl-7-carbaguanine. 7-Aminomethyl-7-carbaguanine + 2 NADP+ <=> 7-Cyano-7-carbaguanine + 2 NADPH + 2 H+ (R07605, EC 1.7.1.13). Catalysed by 7-cyano-7-deazaguanine reductase: queF (LU290_02625).

[Tetrahydrofolate biosynthesis, GTP => THF (module M00126, partly present)]
1. GTP => Formamidopyrimidine nucleoside triphosphate. Reaction R00428 (folE), as in step 1 of module M00988.
2. Formamidopyrimidine nucleoside triphosphate => 2,5-Diaminopyrimidine nucleoside triphosphate. Reaction R05046 (folE), as in step 2 of module M00988.
3. 2,5-Diaminopyrimidine nucleoside triphosphate => 2,5-Diamino-6-(5'-triphosphoryl-3',4'-trihydroxy-2'-oxopentyl)-amino-4-oxopyrimidine. Reaction R05048 (folE), as in step 3 of module M00988.
4. 2,5-Diamino-6-(5'-triphosphoryl-3',4'-trihydroxy-2'-oxopentyl)-amino-4-oxopyrimidine => 7,8-Dihydroneopterin 3'-triphosphate. Reaction R04639 (folE), as in step 4 of module M00988.
5. 7,8-Dihydroneopterin 3'-triphosphate => Dihydroneopterin phosphate. Reaction R04638. No gene is listed for this step.
6. Dihydroneopterin phosphate => 7,8-Dihydroneopterin. Reaction R04621. No gene is listed for this step.
7. 7,8-Dihydroneopterin => 6-(Hydroxymethyl)-7,8-dihydropterin. 7,8-Dihydroneopterin <=> Glycolaldehyde + 6-(Hydroxymethyl)-7,8-dihydropterin (R03504, EC 4.1.2.25). Catalysed by 7,8-dihydroneopterin aldolase/epimerase/oxygenase: folB (LU290_05285).
8. 6-(Hydroxymethyl)-7,8-dihydropterin => 6-Hydroxymethyl-7,8-dihydropterin diphosphate. ATP + 6-(Hydroxymethyl)-7,8-dihydropterin <=> AMP + 6-Hydroxymethyl-7,8-dihydropterin diphosphate (R03503, EC 2.7.6.3). Catalysed by 2-amino-4-hydroxy-6-hydroxymethyldihydropteridine diphosphokinase: LU290_05290, folK (LU290_10135).
9. From the product of step 7: 6-(Hydroxymethyl)-7,8-dihydropterin => Dihydropteroate. 6-(Hydroxymethyl)-7,8-dihydropterin + 4-Aminobenzoate <=> Dihydropteroate + H2O (R03066, EC 2.5.1.15). Catalysed by dihydropteroate synthase: folP (LU290_03555).
10. From the product of step 8: 6-Hydroxymethyl-7,8-dihydropterin diphosphate => Dihydropteroate. 6-Hydroxymethyl-7,8-dihydropterin diphosphate + 4-Aminobenzoate <=> Diphosphate + Dihydropteroate (R03067, EC 2.5.1.15). Catalysed by dihydropteroate synthase: folP.
11. Dihydropteroate => Dihydrofolate. ATP + Dihydropteroate + L-Glutamate <=> ADP + Orthophosphate + Dihydrofolate (R02237, EC 6.3.2.12, 6.3.2.17). Catalysed by dihydrofolate synthase / folylpolyglutamate synthase: LU290_02245.
12. Dihydrofolate <=> Tetrahydrofolate. Tetrahydrofolate + NAD+ <=> Dihydrofolate + NADH + H+ (R00936, EC 1.5.1.3). Catalysed by dihydrofolate reductase: LU290_07975. Alternatively: Tetrahydrofolate + NADP+ <=> Dihydrofolate + NADPH + H+ (R00939, EC 1.5.1.3). Catalysed by dihydrofolate reductase: LU290_07975.

[Further reactions]
GTP => 2,5-Diamino-6-(5-phospho-D-ribosylamino)pyrimidin-4(3H)-one. GTP + 4 H2O <=> Formate + 2,5-Diamino-6-(5-phospho-D-ribosylamino)pyrimidin-4(3H)-one + 2 Orthophosphate (R00425, EC 3.5.4.25). Catalysed by GTP cyclohydrolase II: ribA (LU290_02270); 3,4-dihydroxy 2-butanone 4-phosphate synthase / GTP cyclohydrolase II: ribB (LU290_10545).
7,8-Dihydroneopterin 3'-triphosphate => 6-Pyruvoyltetrahydropterin. 7,8-Dihydroneopterin 3'-triphosphate <=> 6-Pyruvoyltetrahydropterin + Triphosphate (R04286, EC 4.2.3.12). Catalysed by 6-pyruvoyltetrahydropterin/6-carboxytetrahydropterin synthase: LU290_05180.
7,8-Dihydroneopterin => 7,8-Dihydroxanthopterin. 7,8-Dihydroneopterin + Oxygen <=> 7,8-Dihydroxanthopterin + Formate + Glycolaldehyde (R11037, EC 1.13.11.81). Catalysed by 7,8-dihydroneopterin aldolase/epimerase/oxygenase: folB.
7,8-Dihydroneopterin <=> 7,8-Dihydromonapterin (R11073, EC 5.1.99.8). Catalysed by 7,8-dihydroneopterin aldolase/epimerase/oxygenase: folB.
Dihydrofolate <=> Folate. Dihydrofolate + NAD+ <=> Folate + NADH + H+ (R02235, EC 1.5.1.3). Catalysed by dihydrofolate reductase: LU290_07975.
Folate => Tetrahydrofolate. Tetrahydrofolate + 2 NAD+ <=> Folate + 2 NADH + 2 H+ (R00937, EC 1.5.1.3). Catalysed by dihydrofolate reductase: LU290_07975.
Tetrahydrofolate <=> THF-L-glutamate. ATP + Tetrahydrofolate + L-Glutamate <=> ADP + Orthophosphate + THF-L-glutamate (R00942, EC 6.3.2.17). Catalysed by dihydrofolate synthase / folylpolyglutamate synthase: LU290_02245.
Folate => Tetrahydrofolate. Tetrahydrofolate + 2 NADP+ <=> Folate + 2 NADPH + 2 H+ (R00940, EC 1.5.1.3). Catalysed by dihydrofolate reductase: LU290_07975.
Dihydrofolate <=> Folate. Dihydrofolate + NADP+ <=> Folate + NADPH + H+ (R02236, EC 1.5.1.3). Catalysed by dihydrofolate reductase: LU290_07975.
4a-Hydroxytetrahydrobiopterin => Dihydrobiopterin. 4a-Hydroxytetrahydrobiopterin <=> Dihydrobiopterin + H2O (R04734, EC 4.2.1.96). Catalysed by 4a-hydroxytetrahydrobiopterin dehydratase: LU290_09745.
7,8-Dihydrobiopterin => Tetrahydrobiopterin. Tetrahydrobiopterin + NADP+ <=> 7,8-Dihydrobiopterin + NADPH + H+ (R11765, EC 1.5.1.3, 1.5.1.33). Catalysed by dihydrofolate reductase: LU290_07975; pteridine reductase: LU290_02580.
Chorismate => 4-Amino-4-deoxychorismate. Chorismate + L-Glutamine <=> 4-Amino-4-deoxychorismate + L-Glutamate (R01716, EC 2.6.1.85). Catalysed by para-aminobenzoate synthetase component I: LU290_09395.
4-Amino-4-deoxychorismate => 4-Aminobenzoate. 4-Amino-4-deoxychorismate <=> 4-Aminobenzoate + Pyruvate (R05553, EC 4.1.3.38). Catalysed by 4-amino-4-deoxychorismate lyase: LU290_00660.
Biopterin => Tetrahydrobiopterin. Tetrahydrobiopterin + 2 NADP+ <=> Biopterin + 2 NADPH + 2 H+ (R01812, EC 1.5.1.33). Catalysed by pteridine reductase: LU290_02580.
Biopterin => 7,8-Dihydrobiopterin. 7,8-Dihydrobiopterin + NADP+ <=> Biopterin + NADPH + H+ (R12644, EC 1.5.1.33). Catalysed by pteridine reductase: LU290_02580.
THF-polyglutamate <=> THF-polyglutamate. ATP + THF-polyglutamate(n) + L-Glutamate <=> ADP + Orthophosphate + THF-polyglutamate(n+1) (R04241, EC 6.3.2.17). Catalysed by dihydrofolate synthase / folylpolyglutamate synthase: LU290_02245.

[Modules complete in this genome]
PreQ1 biosynthesis, GTP => 7-Aminomethyl-7-deazaguanine (M00988)
